Organism: Paenibacillus lutimineralis. Proteins placed by automatic annotation (unreviewed entries).

Sub-pathway: malonyl-CoA from acetyl-CoA
Step 1 of 1: biotin carboxylase (EC 6.3.4.14). Genes: accC (EI981_09865, A0A3S9UWP0)
  N(6)-biotinyl-L-lysyl-[protein] + hydrogencarbonate + ATP = N(6)-carboxybiotinyl-L-lysyl-[protein] + ADP + phosphate + H(+) [RHEA:13501]
Step 1 of 1: acetyl-CoA carboxytransferase (EC 2.1.3.15). Genes: accD (EI981_19960, A0A3Q9IAC1), accA (EI981_19955, A0A3Q9IDA7)
  N(6)-carboxybiotinyl-L-lysyl-[protein] + acetyl-CoA = N(6)-biotinyl-L-lysyl-[protein] + malonyl-CoA [RHEA:54728]

Pathway: malonyl-CoA biosynthesis (lipid metabolism) in Paenibacillus lutimineralis.
